RNA processing > organelle machinery > RNA modification > C-to-U RNA editing > PPR-type RNA editing factor activities > RNA editing factor (PPME)
Arabidopsis thaliana, MapMan bin assignment (MapMan store resource 532)

Identifier: 16.6.2.2.4.58
Parent bin: RNA processing > organelle machinery > RNA modification > C-to-U RNA editing > PPR-type RNA editing factor activities

Genes assigned to this bin (1):
- AT3G18020 (Pentatricopeptide repeat (PPR) superfamily protein)
